# RNA biosynthesis > transcriptional regulation > bZIP  transcription factor superfamily > TGA transcription factor activity

Organism: Allium sativum
Source: MapMan bin assignment (PLAZA 5.0)

RNA biosynthesis > transcriptional regulation > bZIP  transcription factor superfamily > TGA transcription factor activity > transcription factor (TGA) (16):
Asa1G04637 Asa3G01297 Asa3G01569 Asa8G02357 Asa1G00060 Asa3G02709 Asa6G05151 Asa4G06569 Asa6G03561 Asa2G02159 Asa5G04454 Asa6G01159 Asa4G02800 Asa4G00607 Asa2G04763 Asa1G00911

RNA biosynthesis > transcriptional regulation > bZIP  transcription factor superfamily > TGA transcription factor activity > transcriptional co-activator (BOP) (2):
Asa4G04341 Asa1G03650

Identifier: 15.5.4.4
Parent bin: RNA biosynthesis > transcriptional regulation > bZIP  transcription factor superfamily
Child terms with annotated genes: RNA biosynthesis > transcriptional regulation > bZIP  transcription factor superfamily > TGA transcription factor activity > transcription factor (TGA) (16); RNA biosynthesis > transcriptional regulation > bZIP  transcription factor superfamily > TGA transcription factor activity > transcriptional co-activator (BOP) (2)
